One subsystem of EMBL GEMs Halanaerobium salsuginis ATCC 51327, a genome-scale metabolic model of Halanaerobium salsuginis ATCC 51327: 8 reactions and 5 genes.
The model file names no subsystems; reactions are grouped by the subsystem or pathway that their identifiers have in BiGG, VMH, KEGG or MetaCyc, so a group may be only a fragment of its pathway.

1. Dihydrofolate reductase
   7,8-Dihydrofolate + NADP+ <-> NADPH + Folate  (cytosol)
   Genes: WP_089862140.1

2. Formate-tetrahydrofolate ligase, EC 6.3.4.3
   ATP + Formate + 5,6,7,8-Tetrahydrofolate -> 10-Formyltetrahydrofolate + ADP + Phosphate  (cytosol)
   Genes: WP_089861991.1 or WP_089862154.1

3. Methenyltetrahydrofolate cyclohydrolase, EC 3.5.4.9
   H2O + 5,10-Methenyltetrahydrofolate <-> 10-Formyltetrahydrofolate + H+  (cytosol)
   Genes: WP_089861990.1 or WP_089861991.1

4. Glycolaldehyde dehydrogenase, EC 1.2.1.21
   Glycolaldehyde + H2O + NAD+ -> Glycolate + 2 H+ + NADH  (cytosol)

5. Methylenetetrahydrofolate dehydrogenase (NADP), EC 1.5.1.5
   5,10-Methylenetetrahydrofolate + NADP+ <-> 5,10-Methenyltetrahydrofolate + NADPH  (cytosol)
   Genes: WP_089861991.1

6. 5,10-methylenetetrahydrofolate reductase (NADH), EC 1.5.1.20
   2 H+ + 5,10-Methylenetetrahydrofolate + NADH -> 5-Methyltetrahydrofolate + NAD+  (cytosol)
   Genes: WP_089859483.1

7. 5,10-methylenetetrahydrofolate reductase (NADH), EC 1.5.1.20
   H+ + 5,10-Methylenetetrahydrofolate + NADH -> 5-Methyltetrahydrofolate + NAD+  (cytosol)
   Genes: WP_089859483.1

8. 5 10 methylenetetrahydrofolatereductase  NADPH, EC 1.5.1.20
   2 H+ + 5,10-Methylenetetrahydrofolate + NADPH -> 5-Methyltetrahydrofolate + NADP+  (cytosol)
   Genes: WP_089859483.1

Subsystem: Folate Metabolism